# Photosynthesis > photophosphorylation > photosystem II > photosynthetic acclimation

Organism: Musa acuminata
Source: MapMan bin assignment (PLAZA 5.0)

Photosynthesis > photophosphorylation > photosystem II > photosynthetic acclimation > regulatory phosphorylation (4):
Ma03_g33340, Ma07_g18230, Ma07_g23480, Ma10_g01450

Photosynthesis > photophosphorylation > photosystem II > photosynthetic acclimation > regulatory acetylation (1):
Ma05_g32060

Photosynthesis > photophosphorylation > photosystem II > photosynthetic acclimation > non-photochemical quenching (NPQ) (13):
Ma11_g14600, Ma06_g22010, Ma05_g28830, Ma10_g07420, Ma01_g10240, Ma07_g24600, Ma11_g07680, Ma03_g18530, Ma11_g19180, Ma07_g20270, Ma03_g30840, Ma07_g29060, Ma04_g10980

Photosynthesis > photophosphorylation > photosystem II > photosynthetic acclimation > thylakoid grana stacking (11):
Ma10_g29940, Ma04_g00790, Ma07_g12690, Ma03_g21080, Ma06_g05760, Ma09_g08980, Ma06_g28490, Ma05_g16180, Ma07_g20080, Ma08_g12110, Ma05_g20160

Photosynthesis > photophosphorylation > photosystem II > photosynthetic acclimation > acclimation factor activities (8):
Ma04_g06710 Ma05_g07780 Ma06_g34980 Ma06_g37200 Ma07_g16090 Ma08_g00200 Ma08_g18690 Ma11_g08950

Identifier: 1.1.1.5
Parent bin: Photosynthesis > photophosphorylation > photosystem II
Child terms with annotated genes: Photosynthesis > photophosphorylation > photosystem II > photosynthetic acclimation > regulatory phosphorylation (4); Photosynthesis > photophosphorylation > photosystem II > photosynthetic acclimation > regulatory acetylation (1); Photosynthesis > photophosphorylation > photosystem II > photosynthetic acclimation > non-photochemical quenching (NPQ) (13); Photosynthesis > photophosphorylation > photosystem II > photosynthetic acclimation > thylakoid grana stacking (11); Photosynthesis > photophosphorylation > photosystem II > photosynthetic acclimation > acclimation factor activities (8)
